Pyruvate oxidation in Latilactobacillus sakei CBA3614

Genome GCF_009676365.1 (Bacilli); 4 of 10 orthologous groups present.

- AcoB, Pyruvate/2-oxoglutarate/acetoin dehydrogenase complex, dehydrogenase (E1) component, beta subunit (COG0022; EC 1.2.4.1): GJ664_RS09385 (WP_016265226.1, 325 aa)
- AceF, Pyruvate/2-oxoglutarate dehydrogenase complex, dihydrolipoamide acyltransferase (E2) component (COG0508; EC 2.3.1.12): GJ664_RS09380 (WP_094365741.1, 542 aa)
- AcoA, TPP-dependent pyruvate or acetoin dehydrogenase subunit alpha (COG1071; EC 1.2.4.1): GJ664_RS09390 (WP_016265227.1, 369 aa)
- PflD, Pyruvate-formate lyase (COG1882; EC 2.3.1.54): GJ664_RS08855 (WP_016265128.1, 753 aa)
Not found in this genome: PorA (COG0674), PorB (COG1013), PorG (COG1014), PorD (COG1144), AceE (COG2609), PDC1 (COG3961)
